Organism: Sipha flava. Proteins placed by automatic annotation (unreviewed entries).

Sub-pathway: S-methyl-5-thio-alpha-D-ribose 1-phosphate from S-methyl-5'-thioadenosine (phosphorylase route)
Step 1 of 1: S-methyl-5'-thioadenosine phosphorylase (EC 2.4.2.28). Genes: LOC112685042 (A0A2S2QZY0)
  S-methyl-5'-thioadenosine + phosphate = 5-(methylsulfanyl)-alpha-D-ribose 1-phosphate + adenine [RHEA:11852]

Sub-pathway: L-methionine from S-methyl-5-thio-alpha-D-ribose 1-phosphate
Step 1 of 6: S-methyl-5-thioribose-1-phosphate isomerase (EC 5.3.1.23). Genes: LOC112687253 (A0A2S2R147)
  5-(methylsulfanyl)-alpha-D-ribose 1-phosphate = 5-(methylsulfanyl)-D-ribulose 1-phosphate [RHEA:19989]
Step 2 of 6: methylthioribulose 1-phosphate dehydratase (EC 4.2.1.109). Genes: LOC112687747 (A0A8B8FZN5)
  5-(methylsulfanyl)-D-ribulose 1-phosphate = 5-methylsulfanyl-2,3-dioxopentyl phosphate + H2O [RHEA:15549]
Step 3 of 6: acireductone synthase (EC 3.1.3.77). Genes: LOC112694259 (A0A2S2PZD1)
  5-methylsulfanyl-2,3-dioxopentyl phosphate + H2O = 1,2-dihydroxy-5-(methylsulfanyl)pent-1-en-3-one + phosphate [RHEA:21700]
Step 5 of 6: acireductone dioxygenase (Ni(2+)-requiring) (EC 1.13.11.53); acireductone dioxygenase (Fe(2+)-requiring) (EC 1.13.11.54). Genes: LOC112684956 (A0A2S2PX38)
  1,2-dihydroxy-5-(methylsulfanyl)pent-1-en-3-one + O2 = 3-(methylsulfanyl)propanoate + CO + formate + 2 H(+) [RHEA:14161]
  1,2-dihydroxy-5-(methylsulfanyl)pent-1-en-3-one + O2 = 4-methylsulfanyl-2-oxobutanoate + formate + 2 H(+) [RHEA:24504]

Pathway: L-methionine biosynthesis via salvage pathway (amino-acid biosynthesis) in Sipha flava.
